Pathway: Protein processing in endoplasmic reticulum - Babesia bigemina
KEGG pathway bbig04141
Organism: Babesia bigemina (Eukaryotes > Protists > Alveolates > Apicomplexans)
Projected from a reference pathway through KEGG orthologs, so not all of it need apply to this organism.
Only part of this genome's gene assignments is listed here.
Class: Genetic Information Processing > Folding, sorting and degradation

Interactions and regulation (reference wiring, genes placed by orthology)
  BBBOND_0311440 [SEC13]/BBBOND_0311510 [SEC13] binds BBBOND_0209080 [SEC24]/BBBOND_0403240 [SEC24].

Genes
  BBBOND_0401320: cytosolic glycoprotein FP21, putative [K03094]
  BBBOND_0102390: dnaK protein, putative [K03283]
  BBBOND_0306580: RING FINGER, putative [K03868; EC 2.3.2.32]
  BBBOND_0109990: ubiquitin domain containing protein family, putative [K04523]
  BBBOND_0309010: Ubiquitin, putative [K04523]
  BBBOND_0404820: ubiquitin-conjugating enzyme E2, putative [K06689; EC 2.3.2.23]
  BBBOND_0212070: oligosaccharyl transferase STT3 subunit, putative [K07151; EC 2.4.99.18]
  BBBOND_0306850: heat shock protein 70 precursor, putative [K09490; EC 5.6.1.10]
  BBBOND_0210580: tetratricopeptide repeat (TPR)-/ U-box domain-containing protein, putative [K09561; EC 2.3.2.27]
  BBBOND_0404480: protein disulfide-isomerase, putative [K09580; EC 5.3.4.1]
  BBBOND_0106620: protein disulfide isomerase related protein, putative [K09584; EC 5.3.4.1]
  BBBOND_0313620: ubiquitin conjugating enzyme E2, putative [K10575; EC 2.3.2.23]
  BBBOND_0308940: Translocation protein Sec62, putative [K12275]
  BBBOND_0311990: Der1-like family protein, putative [K13989]
  BBBOND_0405600: hypothetical protein, conserved [K13993]
  BBBOND_0003610: hypothetical protein, conserved [K14000]
  BBBOND_0110550: Ribosome-binding protein 1 [K14000]
  BBBOND_0110890: RIBOSOME BINDING PROTEIN-1 domain containing protein, putative [K14000]
  BBBOND_0200470: Ribosome-binding protein 1 [K14000]
  BBBOND_0307920: hypothetical protein [K14000]
  BBBOND_0309660: RIBOSOME BINDING PROTEIN-1, putative [K14000]
  BBBOND_0312590: hypothetical protein [K14000]
  BBBOND_0312810: hypothetical protein [K14000]
  BBBOND_0313730: hypothetical protein [K14000]
  BBBOND_0311440: hypothetical protein [K14004]
  BBBOND_0311510: Protein transport protein SEC13 [K14004]
  BBBOND_0209080: Protein transport protein Sec24C [K14007]
  BBBOND_0403240: Sec 24 protein transport protein, putative [K14007]
